AGORA2 Escherichia coli ERR2221398: Butanoate metabolism
Organism: Escherichia coli ERR2221398
9 reactions and 10 genes.

reaction | equation | compartment | EC | gene rule | PMID
(S)-3-Hydroxybutanoyl-coa[c] 3-epimerase | (S)-3-hydroxybutanoyl-CoA(4-) <-> (R)-3-hydroxybutanoyl-CoA(4-) | cytosol | 5.1.2.3 | ERR2221398.contigs.RAST.CDS.4269 or ERR2221398.contigs.RAST.CDS.527 | -
Acetyl-CoA:acetoacetyl-CoA transferase, reversible | Acetoacetyl-CoA + Acetate <-> Acetoacetate + Acetyl-CoA | cytosol | 2.8.3.8 | (ERR2221398.contigs.RAST.CDS.2625 or ERR2221398.contigs.RAST.CDS.4145) and (ERR2221398.contigs.RAST.CDS.2625 or ERR2221398.contigs.RAST.CDS.4146) | -
(R)-3-Hydroxybutanoate:NAD+ oxidoreductase | (R)-3-hydroxybutyrate + Nicotinamide adenine dinucleotide <-> Acetoacetate + proton + Nicotinamide adenine dinucleotide - reduced | cytosol | 1.1.1.30 | ERR2221398.contigs.RAST.CDS.1194 | -
Acetyl-CoA:butyrate-CoA transferase, reversible | Acetate + Butanoyl-CoA <-> Acetyl-CoA + Butyrate | cytosol | 2.8.3.8 | (ERR2221398.contigs.RAST.CDS.2625 or ERR2221398.contigs.RAST.CDS.4146) and (ERR2221398.contigs.RAST.CDS.2625 or ERR2221398.contigs.RAST.CDS.4145) | -
glutaryl-CoA dehydrogenase | Flavin adenine dinucleotide oxidized + glutaryl-CoA(5-) + proton -> crotonoyl-CoA(4-) + Carbon dioxide + Flavin adenine dinucleotide reduced | cytosol | 1.3.8.6 | - | -
acyl-CoA dehydrogenase (butanoyl-CoA) | crotonoyl-CoA(4-) + proton + Nicotinamide adenine dinucleotide - reduced <-> Butanoyl-CoA + Nicotinamide adenine dinucleotide | cytosol | 1.3.8.1 | ERR2221398.contigs.RAST.CDS.1728 | -
malate decarboxylating oxidoreductase (decarboxylating) | D-Malate + Nicotinamide adenine dinucleotide -> Carbon dioxide + Nicotinamide adenine dinucleotide - reduced + Pyruvate | cytosol | 1.1.1.83 | ERR2221398.contigs.RAST.CDS.3404 and ERR2221398.contigs.RAST.CDS.3404 | -
succinate-semialdehyde dehydrogenase (NAD), reversible | Water + Nicotinamide adenine dinucleotide + Succinic semialdehyde <-> 2 proton + Nicotinamide adenine dinucleotide - reduced + Succinate | cytosol | 1.2.1.16, 1.2.1.24 | ERR2221398.contigs.RAST.CDS.2768 | -
succinate-semialdehyde dehydrogenase (NADP), reversible | Water + Nicotinamide adenine dinucleotide phosphate + Succinic semialdehyde <-> 2 proton + Nicotinamide adenine dinucleotide phosphate - reduced + Succinate | cytosol | 1.2.1.16 | ERR2221398.contigs.RAST.CDS.1115 | -

Genes: ERR2221398.contigs.RAST.CDS.4269, ERR2221398.contigs.RAST.CDS.527, ERR2221398.contigs.RAST.CDS.2625, ERR2221398.contigs.RAST.CDS.4145, ERR2221398.contigs.RAST.CDS.4146, ERR2221398.contigs.RAST.CDS.1728, ERR2221398.contigs.RAST.CDS.1194, ERR2221398.contigs.RAST.CDS.3404, ERR2221398.contigs.RAST.CDS.2768, ERR2221398.contigs.RAST.CDS.1115